AGE-RAGE signaling pathway in diabetic complications in Saccharomyces cerevisiae S288C
Subsystem of PanModel (Yeast-Species-GEMs, pan), a genome-scale metabolic model of Saccharomyces cerevisiae S288C. It holds 16 reactions and 1 gene.

reaction | equation | compartment | EC | gene rule | PMID
r_3082: PI 4,5-P2 phospholipase C (1-16:0, 2-16:1), cytoplasm | H2O + 1-phosphatidyl-1D-myo-inositol 4,5-bisphosphate (1-16:0, 2-16:1) -> H+ + diglyceride (1-16:0, 2-16:1) + 1D-myo-inositol 1,4,5-trisphosphate | cytoplasm | 3.1.4.11 | PLC1 | -
r_3083: PI 4,5-P2 phospholipase C (1-16:1, 2-16:1), cytoplasm | H2O + 1-phosphatidyl-1D-myo-inositol 4,5-bisphosphate (1-16:1, 2-16:1) -> H+ + 1D-myo-inositol 1,4,5-trisphosphate + diglyceride (1-16:1, 2-16:1) | cytoplasm | 3.1.4.11 | PLC1 | -
r_3084: PI 4,5-P2 phospholipase C (1-18:0, 2-16:1), cytoplasm | H2O + 1-phosphatidyl-1D-myo-inositol 4,5-bisphosphate (1-18:0, 2-16:1) -> H+ + 1D-myo-inositol 1,4,5-trisphosphate + diglyceride (1-18:0, 2-16:1) | cytoplasm | 3.1.4.11 | PLC1 | -
r_3085: PI 4,5-P2 phospholipase C (1-18:1, 2-16:1), cytoplasm | H2O + 1-phosphatidyl-1D-myo-inositol 4,5-bisphosphate (1-18:1, 2-16:1) -> H+ + 1D-myo-inositol 1,4,5-trisphosphate + diglyceride (1-18:1, 2-16:1) | cytoplasm | 3.1.4.11 | PLC1 | -
r_3086: PI 4,5-P2 phospholipase C (1-16:0, 2-18:1), cytoplasm | H2O + 1-phosphatidyl-1D-myo-inositol 4,5-bisphosphate (1-16:0, 2-18:1) -> H+ + 1D-myo-inositol 1,4,5-trisphosphate + diglyceride (1-16:0, 2-18:1) | cytoplasm | 3.1.4.11 | PLC1 | -
r_3087: PI 4,5-P2 phospholipase C (1-16:1, 2-18:1), cytoplasm | H2O + 1-phosphatidyl-1D-myo-inositol 4,5-bisphosphate (1-16:1, 2-18:1) -> H+ + 1D-myo-inositol 1,4,5-trisphosphate + diglyceride (1-16:1, 2-18:1) | cytoplasm | 3.1.4.11 | PLC1 | -
r_3088: PI 4,5-P2 phospholipase C (1-18:0, 2-18:1), cytoplasm | H2O + 1-phosphatidyl-1D-myo-inositol 4,5-bisphosphate (1-18:0, 2-18:1) -> H+ + 1D-myo-inositol 1,4,5-trisphosphate + diglyceride (1-18:0, 2-18:1) | cytoplasm | 3.1.4.11 | PLC1 | -
r_3089: PI 4,5-P2 phospholipase C (1-18:1, 2-18:1), cytoplasm | H2O + 1-phosphatidyl-1D-myo-inositol 4,5-bisphosphate (1-18:1, 2-18:1) -> H+ + 1D-myo-inositol 1,4,5-trisphosphate + diglyceride (1-18:1, 2-18:1) | cytoplasm | 3.1.4.11 | PLC1 | -
r_3090: PI 4,5-P2 phospholipase C (1-16:0, 2-16:1), nucleus | H2O + 1-phosphatidyl-1D-myo-inositol 4,5-bisphosphate (1-16:0, 2-16:1) -> 1D-myo-inositol 1,4,5-trisphosphate + H+ + diglyceride (1-16:0, 2-16:1) | nucleus | 3.1.4.11 | PLC1 | -
r_3091: PI 4,5-P2 phospholipase C (1-16:1, 2-16:1), nucleus | H2O + 1-phosphatidyl-1D-myo-inositol 4,5-bisphosphate (1-16:1, 2-16:1) -> 1D-myo-inositol 1,4,5-trisphosphate + H+ + diglyceride (1-16:1, 2-16:1) | nucleus | 3.1.4.11 | PLC1 | -
r_3092: PI 4,5-P2 phospholipase C (1-18:0, 2-16:1), nucleus | H2O + 1-phosphatidyl-1D-myo-inositol 4,5-bisphosphate (1-18:0, 2-16:1) -> 1D-myo-inositol 1,4,5-trisphosphate + H+ + diglyceride (1-18:0, 2-16:1) | nucleus | 3.1.4.11 | PLC1 | -
r_3093: PI 4,5-P2 phospholipase C (1-18:1, 2-16:1), nucleus | H2O + 1-phosphatidyl-1D-myo-inositol 4,5-bisphosphate (1-18:1, 2-16:1) -> 1D-myo-inositol 1,4,5-trisphosphate + H+ + diglyceride (1-18:1, 2-16:1) | nucleus | 3.1.4.11 | PLC1 | -
r_3094: PI 4,5-P2 phospholipase C (1-16:0, 2-18:1), nucleus | H2O + 1-phosphatidyl-1D-myo-inositol 4,5-bisphosphate (1-16:0, 2-18:1) -> 1D-myo-inositol 1,4,5-trisphosphate + H+ + diglyceride (1-16:0, 2-18:1) | nucleus | 3.1.4.11 | PLC1 | -
r_3095: PI 4,5-P2 phospholipase C (1-16:1, 2-18:1), nucleus | H2O + 1-phosphatidyl-1D-myo-inositol 4,5-bisphosphate (1-16:1, 2-18:1) -> 1D-myo-inositol 1,4,5-trisphosphate + H+ + diglyceride (1-16:1, 2-18:1) | nucleus | 3.1.4.11 | PLC1 | -
r_3096: PI 4,5-P2 phospholipase C (1-18:0, 2-18:1), nucleus | H2O + 1-phosphatidyl-1D-myo-inositol 4,5-bisphosphate (1-18:0, 2-18:1) -> 1D-myo-inositol 1,4,5-trisphosphate + H+ + diglyceride (1-18:0, 2-18:1) | nucleus | 3.1.4.11 | PLC1 | -
r_3097: PI 4,5-P2 phospholipase C (1-18:1, 2-18:1), nucleus | H2O + 1-phosphatidyl-1D-myo-inositol 4,5-bisphosphate (1-18:1, 2-18:1) -> 1D-myo-inositol 1,4,5-trisphosphate + H+ + diglyceride (1-18:1, 2-18:1) | nucleus | 3.1.4.11 | PLC1 | -